Vitamin B6 metabolism in Pseudomonas putida PC2
Subsystem of AGORA2 Pseudomonas putida PC2, a genome-scale metabolic model of Pseudomonas putida PC2, version 2.01. It holds 13 reactions and 9 genes.
Reactions are grouped by the subsystem they have in other AGORA2 strains.

1. Erythrose 4-phosphate dehydrogenase, EC 1.2.1.72
   D-Erythrose 4-phosphate + H2O + NAD+ <-> 4-Phospho-D-erythronate + 2 H+ + NADH  (cytoplasm)
   Genes: Pseudomonas_putida_PC2__.RAST.CDS.1535 or Pseudomonas_putida_PC2__.RAST.CDS.5178

2. Erythronate 4-phosphate (4per) dehydrogenase, EC 1.1.1.290
   4-Phospho-D-erythronate + NAD+ <-> H+ + NADH + 2-Oxo-3-hydroxy-4-phosphobutanoate  (cytoplasm)
   Genes: Pseudomonas_putida_PC2__.RAST.CDS.2198

3. O-Phospho-4-hydroxy-L-threonine:2-oxoglutarate aminotransferase, EC 2.6.1.52
   L-glutamate + 2-Oxo-3-hydroxy-4-phosphobutanoate <-> 2-Oxoglutarate + O-Phospho-4-hydroxy-L-threonine  (cytoplasm)
   Genes: Pseudomonas_putida_PC2__.RAST.CDS.4252

4. 4-Hydroxy-L-threonine synthase, EC 4.2.3.1
   H2O + O-Phospho-4-hydroxy-L-threonine -> 4-Hydroxy-L-threonine + phosphate  (cytoplasm)
   Genes: Pseudomonas_putida_PC2__.RAST.CDS.1608

5. NAD-dependent threonine 4-phosphate dehydrogenase, EC 1.1.1.262
   NAD+ + O-Phospho-4-hydroxy-L-threonine <-> 2-Amino-3-oxo-4-phosphonooxybutyrate + H+ + NADH  (cytoplasm)
   Genes: Pseudomonas_putida_PC2__.RAST.CDS.885

6. pyridoxine 5-phosphate synthase, EC 2.6.99.2
   3-Amino-2-oxopropyl phosphate + 1-deoxy-D-xylulose 5-phosphate -> 2 H2O + H+ + Pyridoxine 5-phosphate + phosphate  (cytoplasm)
   Genes: Pseudomonas_putida_PC2__.RAST.CDS.1674

7. Pyridoxine 5-Phosphate Oxidase, EC 1.4.3.5
   O2 + Pyridoxine 5-phosphate -> Hydrogen peroxide + Pyridoxal 5-phosphate  (cytoplasm)
   Genes: Pseudomonas_putida_PC2__.RAST.CDS.1754

8. pyridoxine 5-phosphate oxidase (anaerboic, EC 1.4.3.5
   NAD+ + Pyridoxine 5-phosphate -> H+ + NADH + Pyridoxal 5-phosphate  (cytoplasm)

9. Pyridoxine biosynthesis glutamine amidotransferase, EC 2.4.2.-
   Glyceraldehyde 3-phosphate + L-glutamine + D-ribulose 5-phosphate(2-) -> L-glutamate + 3 H2O + H+ + phosphate + Pyridoxal 5-phosphate  (cytoplasm)

10. Pyridoxamine Kinase, EC 2.7.1.35
   ATP + Pyridoxamine -> ADP + H+ + Pyridoxamine 5-phosphate  (cytoplasm)
   Genes: Pseudomonas_putida_PC2__.RAST.CDS.389

11. Pyridoxamine 5-Phosphate Oxidase, EC 1.4.3.5
   H2O + O2 + Pyridoxamine 5-phosphate -> Hydrogen peroxide + Ammonium + Pyridoxal 5-phosphate  (cytoplasm)
   Genes: Pseudomonas_putida_PC2__.RAST.CDS.1754

12. Pyridoxal Kinase, EC 2.7.1.35
   ATP + Pyridoxal -> ADP + H+ + Pyridoxal 5-phosphate  (cytoplasm)
   Genes: Pseudomonas_putida_PC2__.RAST.CDS.389

13. Pyridoxine Kinase, EC 2.7.1.35
   ATP + Pyridoxine -> ADP + H+ + Pyridoxine 5-phosphate  (cytoplasm)
   Genes: Pseudomonas_putida_PC2__.RAST.CDS.389